Organism: Bacteroides coprosuis DSM 18011. Proteins placed by automatic annotation (unreviewed entries).

Member: dTDP-4-dehydrorhamnose 3,5-epimerase (EC 5.1.3.13). Genes: Bcop_1378 (F3ZPB6)
  dTDP-4-dehydro-6-deoxy-alpha-D-glucose = dTDP-4-dehydro-beta-L-rhamnose [RHEA:16969]
Member: dTDP-4-dehydrorhamnose reductase (EC 1.1.1.133). Genes: Bcop_1867 (F3ZS34), Bcop_2046 (F3ZSX9), Bcop_0923 (F3ZU30)
  dTDP-beta-L-rhamnose + NADP(+) = dTDP-4-dehydro-beta-L-rhamnose + NADPH + H(+) [RHEA:21796]

Pathway: dTDP-L-rhamnose biosynthesis (carbohydrate biosynthesis) in Bacteroides coprosuis DSM 18011.
